Organism: Prochlorococcus marinus subsp. pastoris str. CCMP1986. Proteins placed by automatic annotation (unreviewed entries).

Sub-pathway: S-adenosylmethioninamine from S-adenosyl-L-methionine
Step 1 of 1: adenosylmethionine decarboxylase (EC 4.1.1.50). Genes: speH (PMM1572, Q7UZT3)
  S-adenosyl-L-methionine + H(+) = S-adenosyl 3-(methylsulfanyl)propylamine + CO2 [RHEA:15981]

Pathway: S-adenosylmethioninamine biosynthesis (amine and polyamine biosynthesis) in Prochlorococcus marinus subsp. pastoris str. CCMP1986.
